S-adenosyl-L-methionine biosynthesis in Bubo bubo

Class: Amino-acid biosynthesis. Proteins placed by automatic annotation (unreviewed entries).

Sub-pathway: S-adenosyl-L-methionine from L-methionine
Step 1 of 1: methionine adenosyltransferase (EC 2.5.1.6). Genes: ENSBOBG00000009100.1 (A0A8C0IE20)
  L-methionine + ATP + H2O = S-adenosyl-L-methionine + phosphate + diphosphate [RHEA:21080]

Not placed at a step:
Other members. Genes: ENSBOBG00000012120.1 (A0A8C0FIC7), ENSBOBG00000012276.1 (A0A8C0FKX3)
